N(7)-methylguanine-tRNA biosynthesis in Paenibacillus prosopidis

Class: tRNA modification. Proteins placed by automatic annotation (unreviewed entries).

Member: tRNA (guanine(46)-N(7))-methyltransferase (EC 2.1.1.33). Genes: trmB (DFP97_119137, A0A368VQA8)
  guanosine(46) in tRNA + S-adenosyl-L-methionine = N(7)-methylguanosine(46) in tRNA + S-adenosyl-L-homocysteine [RHEA:42708]
